Isopentenyl diphosphate biosynthesis via DXP pathway in Rotaria magnacalcarata

Class: Isoprenoid biosynthesis. Proteins placed by automatic annotation (unreviewed entries).

Sub-pathway: isopentenyl diphosphate from 1-deoxy-D-xylulose 5-phosphate
Step 4 of 6: 2-C-methyl-D-erythritol 2,4-cyclodiphosphate synthase (EC 4.6.1.12). Genes: OVN521_LOCUS27120 (A0A816YJ06)
  4-CDP-2-C-methyl-D-erythritol 2-phosphate = 2-C-methyl-D-erythritol 2,4-cyclic diphosphate + CMP [RHEA:23864]
